AMP biosynthesis via salvage pathway in Burkholderia dolosa

Class: Purine metabolism. Proteins placed by automatic annotation (unreviewed entries).

Sub-pathway: AMP from ADP
Step 1 of 1: adenylate kinase (EC 2.7.4.3). Genes: adk (I6K02_03235, A0A892I917)
  AMP + ATP = 2 ADP [RHEA:12973]

Sub-pathway: AMP from adenine
Step 1 of 1: adenine phosphoribosyltransferase (EC 2.4.2.7). Genes: apt (I6K02_04320, A0A892IBH9)
  AMP + diphosphate = 5-phospho-alpha-D-ribose 1-diphosphate + adenine [RHEA:16609]
